# Ptpn5
Organism: Rattus norvegicus (translated from human by orthology)
Identifier: A0A0G2QC31

Regulation collected from pathway and interaction resources:
- Mapk1 acts on Ptpn5 [HINT, HPRD, NetPath, PhosphoPoint, SPIKE, dbPTM; PMID 27880917, 28330616, 33961781, 9857190, 21777200]
- Mapk3 (Mitogen-activated protein kinase 3) activates Ptpn5 [HINT, HPRD, NetPath, PhosphoPoint, SPIKE, Wang; PMID 27880917, 28330616, 33961781, 9857190]
- Fyn acts on Ptpn5 [HPRD, PhosphoPoint, SPIKE; PMID 11983687, 16713569]
- Prkaca inhibits Ptpn5 [CA1, Cui2007, Kinexus, Wang; PMID 10908600, 12483215]
- Ppp3r1 activates Ptpn5 [CA1; PMID 12483215]
- Signalling regulators without a cited paper, each activates Ptpn5: Hat1, Kat7 [Cui2007, Wang]; Ppp3ca [Wang]
- Binding partners, no direction known: B7SCI8 [Cui2007, Wang]; Itgb4 [Cui2007, Wang]; Krt18 [Cui2007, Wang]; Krt18 [Cui2007, Wang]